Glyoxylate and dicarboxylate metabolism - Glycine soja (wild soybean)
KEGG pathway gsj00630
Organism: Glycine soja (wild soybean) (Eukaryotes > Plants > Eudicots > Pea family)
The steps and any description are KEGG's general ones. This genome's genes are matched to them by orthology.
Class: Metabolism > Carbohydrate metabolism

Photorespiration (module M00532, complete in this genome)
1. D-Ribulose 1,5-bisphosphate => 2-Phosphoglycolate + 3-Phospho-D-glycerate. D-Ribulose 1,5-bisphosphate + Oxygen <=> 3-Phospho-D-glycerate + 2-Phosphoglycolate (R03140, EC 4.1.1.39). Catalysed by ribulose-bisphosphate carboxylase large chain: rbcL (17675602); ribulose-bisphosphate carboxylase small chain: 114399962, 114400512, 114381856, 114381256.
2. 2-Phosphoglycolate => Glycolate. 2-Phosphoglycolate + H2O <=> Glycolate + Orthophosphate (R01334, EC 3.1.3.18). Catalysed by phosphoglycolate phosphatase: 114425140, 114396766, 114368909.
3. Glycolate + Oxygen <=> Glyoxylate + Hydrogen peroxide (R00475, EC 1.1.3.15). Catalysed by (S)-2-hydroxy-acid oxidase: 114421568, 114421569, 114421570, 114422159, 114412769, 114412771, 114388119.
4. Hydrogen peroxide => Oxygen. 2 Hydrogen peroxide <=> Oxygen + 2 H2O (R00009, EC 1.11.1.6). Catalysed by catalase: 114414535, 114408510, 114384499, 114393204.
5. From the product of step 3: Glyoxylate + L-Glutamate => 2-Oxoglutarate + Glycine. Glycine + 2-Oxoglutarate <=> Glyoxylate + L-Glutamate (R00372, EC 2.6.1.4, 2.6.1.44). Catalysed by alanine-glyoxylate transaminase / serine-glyoxylate transaminase / serine-pyruvate transaminase: 114423302, 114396764; glutamate--glyoxylate aminotransferase: 114409594, 114380572.
  Alternative to step 5: Glyoxylate => Glycine. L-Alanine + Glyoxylate <=> Pyruvate + Glycine (R00369, EC 2.6.1.44). Catalysed by alanine-glyoxylate transaminase / serine-glyoxylate transaminase / serine-pyruvate transaminase: 114423302, 114396764; glutamate--glyoxylate aminotransferase: 114409594, 114380572.
6. Glycine => L-Serine. 5,10-Methylenetetrahydrofolate + Glycine + H2O <=> Tetrahydrofolate + L-Serine (R00945, EC 2.1.2.1). Catalysed by glycine hydroxymethyltransferase: 114423034, 114412881, 114395743, 114421648, 114415361, 114422266, 114396330, 114368937, 114384573, 114379425, 114376038.
7. L-Serine + Glyoxylate <=> Hydroxypyruvate + Glycine (R00588, EC 2.6.1.45). Catalysed by alanine-glyoxylate transaminase / serine-glyoxylate transaminase / serine-pyruvate transaminase: 114423302, 114396764.
8. Hydroxypyruvate => D-Glycerate. D-Glycerate + NAD+ <=> Hydroxypyruvate + NADH + H+ (R01388, EC 1.1.1.29, 1.1.1.81). Catalysed by glycerate dehydrogenase: 114402970, 114369623; glyoxylate/hydroxypyruvate reductase: 114418519, 114418522, 114418524. Alternatively: D-Glycerate + NADP+ <=> Hydroxypyruvate + NADPH + H+ (R01392, EC 1.1.1.79, 1.1.1.81). Catalysed by glyoxylate/hydroxypyruvate reductase: 114418519, 114418522, 114418524; glyoxylate/succinic semialdehyde reductase: 114418344, 114389056, 114377558.
9. D-Glycerate => 3-Phospho-D-glycerate. ATP + D-Glycerate <=> ADP + 3-Phospho-D-glycerate (R01514, EC 2.7.1.31). Catalysed by D-glycerate 3-kinase: 114386362, 114377266.
10. From the product of step 7: Glycine => Ammonia. Glycine + Tetrahydrofolate + NAD+ <=> 5,10-Methylenetetrahydrofolate + Ammonia + CO2 + NADH + H+ (R01221, EC 1.4.1.27). Catalysed by glycine cleavage system P protein (glycine dehydrogenase): 114414819, 114408819, 114393669, 114384869; dihydrolipoyl dehydrogenase: 114419928, 114419982, 114392256, 114388466, 114394030, 114367743; glycine cleavage system T protein (aminomethyltransferase): 114420185, 114388631, 114393256, 114367918; glycine cleavage system H protein: 114419784, 114422888, 114403751, 114401680, 114375832.

Glyoxylate cycle (module M00012, complete in this genome)
1. Acetyl-CoA + Oxaloacetate <=> Citrate. Citrate + CoA <=> Acetyl-CoA + H2O + Oxaloacetate (R00351, EC 2.3.3.1). Catalysed by citrate synthase: 114402050, 114422019, 114396563, 114423370, 114385729, 114385157.
2. Citrate <=> cis-Aconitate. Citrate <=> cis-Aconitate + H2O (R01325, EC 4.2.1.3). Catalysed by aconitate hydratase: 114419499, 114417311, 114378116, 114380291, 114372894, 114373838.
3. cis-Aconitate <=> Isocitrate. Isocitrate <=> cis-Aconitate + H2O (R01900, EC 4.2.1.3). Catalysed by aconitate hydratase: 114419499, 114417311, 114378116, 114380291, 114372894, 114373838.
4. Isocitrate => Glyoxylate. Isocitrate <=> Succinate + Glyoxylate (R00479, EC 4.1.3.1). Catalysed by isocitrate/methylisocitrate lyase: 114417293, 114379086.
5. Acetyl-CoA + Glyoxylate <=> (S)-Malate. (S)-Malate + CoA <=> Acetyl-CoA + H2O + Glyoxylate (R00472, EC 2.3.3.9). Catalysed by malate synthase: 114412039, 114393247, 114394120.
6. (S)-Malate <=> Oxaloacetate. (S)-Malate + NAD+ <=> Oxaloacetate + NADH + H+ (R00342, EC 1.1.1.37). Catalysed by malate dehydrogenase: 114377770, 114371130, 114381489; malate dehydrogenase: 114410847, 114421348, 114416798, 114419443, 114411857, 114422694, 114379829, 114377201, 114393002.

Further reactions
  Acetyl-CoA => Acetoacetyl-CoA. 2 Acetyl-CoA <=> CoA + Acetoacetyl-CoA (R00238, EC 2.3.1.9). Catalysed by acetyl-CoA C-acetyltransferase: 114403775, 114420245, 114385080, 114392730.
  Formate <=> CO2. Formate + NAD+ <=> H+ + CO2 + NADH (R00519, EC 1.17.1.9). Catalysed by formate dehydrogenase: 114400294, 114399039, 114376174.
  Oxalate => Oxalyl-CoA. ATP + Oxalate + CoA <=> AMP + Diphosphate + Oxalyl-CoA (R01558, EC 6.2.1.8). Catalysed by oxalate---CoA ligase: 114401524, 114368067, 114376771.
  Glycolate <=> Glyoxylate. Glycolate + NADP+ <=> Glyoxylate + NADPH + H+ (R00465, EC 1.1.1.79). Catalysed by glyoxylate/hydroxypyruvate reductase: 114418519, 114418522, 114418524; glyoxylate/succinic semialdehyde reductase: 114418344, 114389056, 114377558.
  Glycolate <=> Glyoxylate. Glycolate + NAD+ <=> Glyoxylate + NADH + H+ (R00717, EC 1.1.1.29). Catalysed by glycerate dehydrogenase: 114402970, 114369623.
  L-Glutamate => L-Glutamine. ATP + L-Glutamate + Ammonia <=> ADP + Orthophosphate + L-Glutamine (R00253, EC 6.3.1.2). Catalysed by glutamine synthetase: 114396645, 114398058, 114418700, 114381924, 114368750, 114386345, 114383483, 114375809.
  L-Glutamine + 2-Oxoglutarate => L-Glutamate. 2 L-Glutamate + 2 Oxidized ferredoxin <=> L-Glutamine + 2-Oxoglutarate + 2 Reduced ferredoxin + 2 H+ (R00021, EC 1.4.7.1). Catalysed by glutamate synthase (ferredoxin): 114406643, 114400728.
  Acetate => Acetyl-CoA. ATP + Acetate + CoA <=> AMP + Diphosphate + Acetyl-CoA (R00235, EC 6.2.1.1). Catalysed by acetyl-CoA synthetase: 114400183, 114390595; acetate/butyrate---CoA ligase: 114367524, 114419987, 114393522.
  N-Formylderivatives => Formate. Formamide + H2O <=> Formate + Ammonia (R00524, EC 3.5.1.49). Catalysed by formamidase: 114394036.
  N-Formylderivatives => Formate. 10-Formyltetrahydrofolate + H2O <=> Formate + Tetrahydrofolate (R00944, EC 3.5.1.10). Catalysed by formyltetrahydrofolate deformylase: 114412178, 114423581, 114393873.

Compounds on the reference map, across all species
Oxygen; CO2; Ammonia; Pyruvate; Acetyl-CoA; L-Glutamate; 2-Oxoglutarate; Hydrogen peroxide; Acetate; Oxaloacetate; Glycine; Succinate; Glyoxylate; Formate; L-Glutamine; L-Serine; Succinyl-CoA; Propanoyl-CoA; Glycerone phosphate; Butanoyl-CoA; (S)-Malate; Citrate; Glycolate; Hydroxypyruvate; 3-Phospho-D-glycerate; Oxalate; D-Glycerate; Glycolaldehyde; Isocitrate; Oxalyl-CoA; Acetoacetyl-CoA; cis-Aconitate; meso-Tartaric acid; 2-Phospho-D-glycerate; (S)-Methylmalonyl-CoA; Formyl-CoA; Crotonoyl-CoA; Pentanoyl-CoA; (R,R)-Tartaric acid; Dihydroxyfumarate; 2-Phosphoglycolate; 4-Hydroxy-2-oxoglutarate; 2-Hydroxy-3-oxopropanoate; D-Ribulose 1,5-bisphosphate; (R)-Methylmalonyl-CoA; Ethylene glycol; Mesaconate; 3-Ethylmalate; 3-Oxalomalate; 3-Propylmalate; Formyl phosphate; 2-Hydroxy-3-oxoadipate; 2-Hydroxy-3-oxosuccinate; trans-2,3-Epoxysuccinate; (R)-3-Hydroxybutanoyl-CoA; L-threo-3-Methylaspartate; L-Malyl-CoA; L-erythro-3-Methylmalyl-CoA; 2-Methylfumaryl-CoA; N-Formylderivatives; (2S)-Ethylmalonyl-CoA; (2S)-Methylsuccinyl-CoA; (2R)-Ethylmalonyl-CoA; D-Ribulose 1-phosphate

Modules complete in this genome
  Glyoxylate cycle (M00012)
  Glycine cleavage system (M00621)
  Photorespiration (M00532)

Related pathways
  Glycolysis / Gluconeogenesis; Citrate cycle (TCA cycle); Pentose phosphate pathway; Ascorbate and aldarate metabolism; Fatty acid degradation; Purine metabolism; Alanine, aspartate and glutamate metabolism; Glycine, serine and threonine metabolism; Pyruvate metabolism; Carbon fixation by Calvin cycle; Vitamin B6 metabolism; Nitrogen metabolism
